A KEGG organism pathway
Organism: Hyphobacterium sp. CCMP332 (Prokaryotes > Bacteria > Alphaproteobacteria > Hyphobacterium)
Projected from a reference pathway through KEGG orthologs, so not all of it need apply to this organism.

Reactions:
- 3-Methyl-2-oxobutanoic acid => L-Valine. L-Valine + 2-Oxoglutarate <=> 3-Methyl-2-oxobutanoic acid + L-Glutamate (R01214, EC 2.6.1.42). Catalysed by branched-chain amino acid aminotransferase: HXX25_02590, HXX25_08170.
- (S)-3-Methyl-2-oxopentanoic acid => L-Isoleucine. L-Isoleucine + 2-Oxoglutarate <=> (S)-3-Methyl-2-oxopentanoic acid + L-Glutamate (R02199, EC 2.6.1.42). Catalysed by branched-chain amino acid aminotransferase: HXX25_02590, HXX25_08170.
- L-Threonine => 2-Oxobutanoate. L-Threonine <=> 2-Oxobutanoate + Ammonia (R00996, EC 4.3.1.19). Catalysed by threonine dehydratase: HXX25_05360.
- 3-Methyl-2-oxobutanoic acid => L-Valine. L-Valine + H2O + NAD+ <=> 3-Methyl-2-oxobutanoic acid + Ammonia + NADH + H+ (R01434, EC 1.4.1.9). Catalysed by leucine dehydrogenase: HXX25_07215.
- (S)-3-Methyl-2-oxopentanoic acid => L-Isoleucine. L-Isoleucine + NAD+ + H2O <=> (S)-3-Methyl-2-oxopentanoic acid + Ammonia + NADH + H+ (R02196, EC 1.4.1.9). Catalysed by leucine dehydrogenase: HXX25_07215.
- L-Leucine <=> 4-Methyl-2-oxopentanoate. L-Leucine + H2O + NAD+ <=> 4-Methyl-2-oxopentanoate + Ammonia + NADH + H+ (R01088, EC 1.4.1.9). Catalysed by leucine dehydrogenase: HXX25_07215.
- L-Leucine <=> 4-Methyl-2-oxopentanoate. L-Leucine + 2-Oxoglutarate <=> 4-Methyl-2-oxopentanoate + L-Glutamate (R01090, EC 2.6.1.42). Catalysed by branched-chain amino acid aminotransferase: HXX25_02590, HXX25_08170.

This pathway is Valine, leucine and isoleucine biosynthesis - Hyphobacterium sp. CCMP332.
KEGG pathway hyt00290
Class: Metabolism > Amino acid metabolism
